# Lipid metabolism > fatty acid biosynthesis > acetyl-CoA carboxylation

Organism: Vanilla planifolia
Source: MapMan bin assignment (PLAZA 5.0)

Lipid metabolism > fatty acid biosynthesis > acetyl-CoA carboxylation > monomeric acetyl-CoA carboxylase (1):
- HPP92_027255

Lipid metabolism > fatty acid biosynthesis > acetyl-CoA carboxylation > polymeric acetyl-CoA carboxylase complex (8):
HPP92_028392, HPP92_015266, HPP92_028409, HPP92_003357, HPP92_025222, HPP92_015268, HPP92_023628, HPP92_028399

Identifier: 5.1.3
Parent bin: Lipid metabolism > fatty acid biosynthesis
Child terms with annotated genes: Lipid metabolism > fatty acid biosynthesis > acetyl-CoA carboxylation > monomeric acetyl-CoA carboxylase (1); Lipid metabolism > fatty acid biosynthesis > acetyl-CoA carboxylation > polymeric acetyl-CoA carboxylase complex (8)
